Organism: Sphingobium psychrophilum. Proteins placed by automatic annotation (unreviewed entries).

Sub-pathway: chorismate from D-erythrose 4-phosphate and phosphoenolpyruvate
Step 2 of 7: 3-dehydroquinate synthase (EC 4.2.3.4). Genes: aroB (HHL08_08075, A0A7X9WUE0)
  7-phospho-2-dehydro-3-deoxy-D-arabino-heptonate = 3-dehydroquinate + phosphate [RHEA:21968]
Step 3 of 7: 3-dehydroquinate dehydratase (EC 4.2.1.10). Genes: aroQ (HHL08_01645, A0A7X9ZQE3)
  3-dehydroquinate = 3-dehydroshikimate + H2O [RHEA:21096]
Step 4 of 7: shikimate dehydrogenase (NADP(+)) (EC 1.1.1.25). Genes: aroE (HHL08_04395, A0A7X9WT42), aroE (HHL08_16675, A0A7X9WXM2)
  shikimate + NADP(+) = 3-dehydroshikimate + NADPH + H(+) [RHEA:17737]
Step 5 of 7: shikimate kinase (EC 2.7.1.71). Genes: aroK (HHL08_08070, A0A7X9WUF4)
  shikimate + ATP = 3-phosphoshikimate + ADP + H(+) [RHEA:13121]
Step 6 of 7: 3-phosphoshikimate 1-carboxyvinyltransferase (EC 2.5.1.19). Genes: aroA (HHL08_11300, A0A7X9WVL6)
  3-phosphoshikimate + phosphoenolpyruvate = 5-O-(1-carboxyvinyl)-3-phosphoshikimate + phosphate [RHEA:21256]
Step 7 of 7: chorismate synthase (EC 4.2.3.5). Genes: aroC (HHL08_06590, A0A7X9ZRC3)
  5-O-(1-carboxyvinyl)-3-phosphoshikimate = chorismate + phosphate [RHEA:21020]

Pathway: chorismate biosynthesis (metabolic intermediate biosynthesis) in Sphingobium psychrophilum.
